Organism: Calonectris borealis. Proteins placed by automatic annotation (unreviewed entries).

Sub-pathway: lanosterol from farnesyl diphosphate
Step 1 of 3: squalene synthase (EC 2.5.1.21). Genes: Fdft1 (CALBOR_R11600, A0A7L3YEG6)
  2 (2E,6E)-farnesyl diphosphate + NADH + H(+) = squalene + 2 diphosphate + NAD(+) [RHEA:32299]
  2 (2E,6E)-farnesyl diphosphate + NADPH + H(+) = squalene + 2 diphosphate + NADP(+) [RHEA:32295]
  presqualene diphosphate + NADPH + H(+) = squalene + diphosphate + NADP(+) [RHEA:22232]
  presqualene diphosphate + NADH + H(+) = squalene + diphosphate + NAD(+) [RHEA:22228]
  2 (2E,6E)-farnesyl diphosphate = presqualene diphosphate + diphosphate [RHEA:22672]
Step 2 of 3: squalene monooxygenase (EC 1.14.14.17). Genes: Sqle (CALBOR_R08429, A0A7L3X8S2)
  squalene + reduced [NADPH--hemoprotein reductase] + O2 = (S)-2,3-epoxysqualene + oxidized [NADPH--hemoprotein reductase] + H2O + H(+) [RHEA:25282]

Pathway: lanosterol biosynthesis (terpene metabolism) in Calonectris borealis.
